MapMan bin: Protein biosynthesis > translation elongation > eEF1 aminoacyl-tRNA binding factor activity > eEF1B eEF1A-GDP-recycling complex
Species: Oryza brachyantha
Database: MapMan bin assignment (PLAZA 5.0)
Identifier: 17.5.1.2
Parent bin: Protein biosynthesis > translation elongation > eEF1 aminoacyl-tRNA binding factor activity
Child terms with annotated genes: Protein biosynthesis > translation elongation > eEF1 aminoacyl-tRNA binding factor activity > eEF1B eEF1A-GDP-recycling complex > component eEF1B-beta/-delta (3); Protein biosynthesis > translation elongation > eEF1 aminoacyl-tRNA binding factor activity > eEF1B eEF1A-GDP-recycling complex > component eEF1B-gamma (2)

Protein biosynthesis > translation elongation > eEF1 aminoacyl-tRNA binding factor activity > eEF1B eEF1A-GDP-recycling complex > component eEF1B-beta/-delta (3):
LOC102710224 LOC102721660 OB03G30030

Protein biosynthesis > translation elongation > eEF1 aminoacyl-tRNA binding factor activity > eEF1B eEF1A-GDP-recycling complex > component eEF1B-gamma (2):
LOC102701362, LOC102720301
